L-lysine degradation via saccharopine pathway in Marinobacter oulmenensis

Class: Amino-acid degradation. Proteins placed by automatic annotation (unreviewed entries).

Sub-pathway: glutaryl-CoA from L-lysine
Step 6 of 6: dihydrolipoyllysine-residue succinyltransferase (EC 2.3.1.61). Genes: HNR38_000861 (A0A840U5H8)
  N(6)-[(R)-dihydrolipoyl]-L-lysyl-[protein] + succinyl-CoA = N(6)-[(R)-S(8)-succinyldihydrolipoyl]-L-lysyl-[protein] + CoA [RHEA:15213]
